A KEGG organism pathway
Organism: Apium graveolens (celery) (Eukaryotes > Plants > Eudicots > Parsley family)
Projected from a reference pathway through KEGG orthologs, so not all of it need apply to this organism.
Only part of this genome's gene assignments is listed here.

Reactions:
* 1-Methylxanthine => 1-Methyluric acid. 1-Methylxanthine + H2O + Oxygen <=> 1-Methyluric acid + Hydrogen peroxide (R07942, EC 1.17.3.2). Catalysed by xanthine dehydrogenase/oxidase: 141683916.
* 1,7-Dimethylxanthine => 1,7-Dimethyluric acid. 1,7-Dimethylxanthine + Oxygen + H2O <=> 1,7-Dimethyluric acid + Hydrogen peroxide (R07977, EC 1.17.3.2). Catalysed by xanthine dehydrogenase/oxidase: 141683916.
* Theobromine => 3,7-Dimethyluric acid. Theobromine + H2O + Oxygen <=> 3,7-Dimethyluric acid + Hydrogen peroxide (R07978, EC 1.17.3.2). Catalysed by xanthine dehydrogenase/oxidase: 141683916.
* 7-Methylxanthine => 7-Methyluric acid. 7-Methylxanthine + Oxygen + H2O <=> 7-Methyluric acid + Hydrogen peroxide (R07979, EC 1.17.3.2). Catalysed by xanthine dehydrogenase/oxidase: 141683916.

Name of this pathway: Caffeine metabolism - Apium graveolens (celery)
KEGG pathway agrv00232
Class: Metabolism > Biosynthesis of other secondary metabolites
